Organism: Solanum lycopersicum
Source: PlantRegMap
Method: promoter motif matches that lie in conserved elements or pass the FunTFBS conservation filter

Targets with a functional binding site (FunTFBS) (51):
ASR1, ODD, Solyc01g049880.2, Solyc01g059760.1, Solyc01g111710.2, Solyc02g067940.1, Solyc02g070510.2, Solyc02g077470.2, Solyc02g078900.2, Solyc02g081430.2, Solyc02g084920.2, Solyc02g085260.1, Solyc02g089140.2, Solyc02g089820.2, Solyc03g114800.1, Solyc03g123730.2, Solyc04g017740.1, Solyc04g064860.1, Solyc04g074400.1, Solyc04g080680.2, Solyc05g008640.1, Solyc05g015820.2, Solyc05g052410.1, Solyc05g054650.1, Solyc05g055480.2,
Solyc06g030630.1, Solyc06g053160.2, Solyc06g062590.2, Solyc06g063140.2, Solyc06g073030.1, Solyc06g075530.1, Solyc06g083620.2, Solyc07g006800.1, Solyc07g048120.2, Solyc07g056280.2, Solyc07g066030.2, Solyc08g014590.1, Solyc08g016510.2, Solyc08g069170.1, Solyc08g080730.2, Solyc08g082700.2, Solyc09g014300.2, Solyc09g091130.2, Solyc10g006680.1, Solyc10g076330.1, Solyc10g076950.1, Solyc10g077030.1, Solyc10g081130.1, Solyc10g081930.1, Solyc11g020620.1,
Solyc12g098960.1

Targets with a motif in a conserved element (139):
ABCB21, ACS3, ca2, CZFP1, LysRS, PAD1, rbcS1, RPT4a, SAP11, SEND33, Solyc00g020030.1, Solyc00g094550.1, Solyc00g283110.1, Solyc01g007500.2, Solyc01g007730.2, Solyc01g017640.1, Solyc01g060260.2, Solyc01g067230.2, Solyc01g073780.2, Solyc01g086660.2, Solyc01g086670.2, Solyc01g086740.2, Solyc01g088390.2, Solyc01g090870.1, Solyc01g094150.2,
Solyc01g097150.2, Solyc01g099760.2, Solyc01g106130.1, Solyc01g109130.2, Solyc01g109230.2, Solyc02g011740.1, Solyc02g011930.1, Solyc02g014170.2, Solyc02g014190.2, Solyc02g067700.1, Solyc02g069680.2, Solyc02g070660.2, Solyc02g070820.1, Solyc02g077610.2, Solyc02g079170.2, Solyc02g079860.1, Solyc02g080460.1, Solyc02g084300.1, Solyc02g085560.2, Solyc02g087040.1, Solyc02g089980.2, Solyc02g092550.2, Solyc02g093420.2, Solyc02g093560.1, Solyc02g093840.2,
Solyc03g005890.1, Solyc03g006500.2, Solyc03g025830.2, Solyc03g058950.2, Solyc03g059420.2, Solyc03g063370.2, Solyc03g063810.1, Solyc03g083060.2, Solyc03g095680.1, Solyc03g096220.2, Solyc03g097020.2, Solyc03g114360.2, Solyc03g118420.2, Solyc03g119190.2, Solyc03g120800.2, Solyc04g007510.2, Solyc04g008840.2, Solyc04g016230.2, Solyc04g039780.1, Solyc04g071130.1, Solyc04g072100.1, Solyc04g074290.2, Solyc04g076250.2, Solyc04g080860.1, Solyc04g082960.1,
Solyc05g006270.1, Solyc05g007300.2, Solyc05g014400.2, Solyc05g051580.2, Solyc05g053560.2, Solyc05g054500.1, Solyc06g005280.1, Solyc06g008000.1, Solyc06g060300.1, Solyc06g062340.2, Solyc06g065560.1, Solyc06g082660.2, Solyc07g005150.1, Solyc07g006250.2, Solyc07g008840.2, Solyc07g041940.2, Solyc07g042520.2, Solyc07g043620.2, Solyc08g005470.2, Solyc08g005480.2, Solyc08g029300.1, Solyc08g036530.1, Solyc08g061340.1, Solyc08g065460.1, Solyc08g065690.1,
Solyc08g067410.1, Solyc08g076420.2, Solyc08g078660.2, Solyc08g079770.2, Solyc08g080410.2, Solyc08g081330.2, Solyc09g056300.1, Solyc09g057810.1, Solyc09g082950.1, Solyc10g005020.2, Solyc10g005980.1, Solyc10g046850.1, Solyc10g047300.1, Solyc10g054280.1, Solyc10g077000.1, Solyc10g080230.1, Solyc10g081950.1, Solyc10g085130.1, Solyc10g085340.1, Solyc11g008010.1, Solyc11g010200.1, Solyc11g039350.1, Solyc11g039650.1, Solyc11g043170.1, Solyc11g056320.1,
Solyc11g061990.1, Solyc11g063560.1, Solyc11g066490.1, Solyc11g069700.1, Solyc11g072550.1, Solyc11g073060.1, Solyc12g005470.1, Solyc12g006190.1, Solyc12g009430.1, Solyc12g013880.1, Solyc12g027880.1, Solyc12g035790.1, Solyc12g036590.1, st3

Regulon: NAC4 targets
Transcription factor gene: Solyc07g063420.2
Product: NAC domain transcription factor
